Pentose phosphate pathway in Bordetella avium 197N
Subsystem of EMBL GEMs Bordetella avium 197N, a genome-scale metabolic model of Bordetella avium 197N. It holds 7 reactions and 8 genes.
The model file names no subsystems; reactions are grouped by the subsystem or pathway that their identifiers have in BiGG, VMH, KEGG or MetaCyc, so a group may be only a fragment of its pathway.

1. Sedoheptulose 1,7-bisphosphate D-glyceraldehyde-3-phosphate-lyase (FBA3), EC 4.1.2.13
   Sedoheptulose 1,7-bisphosphate <-> Dihydroxyacetone phosphate + D-Erythrose 4-phosphate  (cytosol)
   Genes: fba

2. Transaldolase (TALA), EC 2.2.1.2
   Glyceraldehyde 3-phosphate + Sedoheptulose 7-phosphate <-> D-Erythrose 4-phosphate + D-Fructose 6-phosphate  (cytosol)
   Genes: tal

3. Transketolase (TKT2), EC 2.2.1.1
   D-Erythrose 4-phosphate + D-Xylulose 5-phosphate <-> D-Fructose 6-phosphate + Glyceraldehyde 3-phosphate  (cytosol)
   Genes: tkt or (WP_012416930.1 and U0029_RS11165)

4. Transketolase (TKT1), EC 2.2.1.1
   Alpha-D-Ribose 5-phosphate + D-Xylulose 5-phosphate <-> Glyceraldehyde 3-phosphate + Sedoheptulose 7-phosphate  (cytosol)
   Genes: tkt or (WP_012416930.1 and U0029_RS11165)

5. Glucose 6 phosphate isomerase (G6PI), EC 5.3.1.9
   D-Glucose 6-phosphate <-> Beta D glucose 6 phosphate  (cytosol)
   Genes: WP_012416215.1

6. Ribose-5-phosphate isomerase (RPI), EC 5.3.1.6
   Alpha-D-Ribose 5-phosphate <-> D-Ribulose 5-phosphate  (cytosol)
   Genes: rpiA

7. Ribulose 5-phosphate 3-epimerase (RPE), EC 5.1.3.1
   D-Ribulose 5-phosphate <-> D-Xylulose 5-phosphate  (cytosol)
   Genes: WP_086935809.1